One subsystem of AGORA2 Victivallis vadensis MGYG HGUT 02473, a genome-scale metabolic model of Victivallis vadensis MGYG HGUT 02473, version 2.01: 4 reactions and 3 genes.

1. Adenine Phosphoribosyltransferase, EC 2.4.2.7, 2.4.2.8
   Adenine + 5-Phospho-alpha-D-ribose 1-diphosphate → AMP + Diphosphate  (cytosol)

2. Guanine Phosphoribosyltransferase, EC 2.4.2.22, 2.4.2.7, 2.4.2.8
   Guanine + 5-Phospho-alpha-D-ribose 1-diphosphate → GMP + Diphosphate  (cytosol)
   Genes: Victivallis_vadensis_MGYG_HGUT_02473__.RAST.CDS.3764

3. Hypoxanthine Phosphoribosyltransferase (Hypoxanthine), EC 2.4.2.8
   Hypoxanthine + 5-Phospho-alpha-D-ribose 1-diphosphate → IMP + Diphosphate  (cytosol)
   Genes: Victivallis_vadensis_MGYG_HGUT_02473__.RAST.CDS.3764

4. uracil phosphoribosyltransferase, EC 2.4.2.9
   5-Phospho-alpha-D-ribose 1-diphosphate + uracil → Diphosphate + UMP  (cytosol)
   Genes: (Victivallis_vadensis_MGYG_HGUT_02473__.RAST.CDS.3504 or Victivallis_vadensis_MGYG_HGUT_02473__.RAST.CDS.297) and Victivallis_vadensis_MGYG_HGUT_02473__.RAST.CDS.3504

Subsystem: Nucleotide salvage pathway